Cell wall organisation > pectin > rhamnogalacturonan II > biosynthesis > 2-keto-3-deoxymanno-octulosonic acid (KDO) biosynthesis > CMP-KDO synthetase
Marchantia polymorpha, MapMan bin assignment (MapMan store resource 538)

Identifier: 21.3.3.1.2.3
Parent bin: Cell wall organisation > pectin > rhamnogalacturonan II > biosynthesis > 2-keto-3-deoxymanno-octulosonic acid (KDO) biosynthesis

Genes assigned to this bin (1):
- mapoly0026s0027
